MapMan bin: Protein modification > glycosylation > N-linked glycosylation > dolichol-phosphate-linked oligosaccharide precursor assembly > UDP-N-acetylglucosamine-phosphate transferase (ALG7)
Species: Oryza sativa Japonica Group
Database: MapMan bin assignment (MapMan store resource 541)
Identifier: 18.1.1.4.1
Parent bin: Protein modification > glycosylation > N-linked glycosylation > dolichol-phosphate-linked oligosaccharide precursor assembly

Genes assigned to this bin (1):
- LOC4344180 (uncharacterized LOC4344180)
